Synaptic vesicle cycle - Bos indicus (zebu cattle)
KEGG pathway biu04721
Organism: Bos indicus (zebu cattle) (Eukaryotes > Animals > Mammals > Artiodactyla)
Derived from the reference map by orthology, which does not show that the pathway is active here.
Class: Organismal Systems > Nervous system

Interactions and regulation (reference wiring, genes placed by orthology):
* Key: -> activation, -| inhibition, => induced expression, =| repressed expression, --- binding, -+- dissociation, ..> indirect effect, -/- lost interaction, ... state change.
* CLTA/CLTB/CLTC --- AP2A1 group (AP2A1, AP2B1, AP2M1, AP2S1)
* RAB3A --- RIMS1
* STXBP1 --- STX3/STX2/STX1B
* STX3/STX2/STX1B --- SNAP25
* VAMP2 --- STX3/STX2/STX1B
* STX3/STX2/STX1B --- VAMP2

Genes:
* DNM1 (109566503): dynamin-1 isoform X1 [K01528; EC 3.6.5.5]
* DNM3 (109570608): dynamin-3 isoform X1 [K01528; EC 3.6.5.5]
* ATP6V1H (109568590): V-type proton ATPase subunit H isoform X1 [K02144]
* ATP6V1A (109562499): V-type proton ATPase catalytic subunit A [K02145; EC 7.1.2.2]
* ATP6V0D2 (109568708): V-type proton ATPase subunit d 2 [K02146]
* ATP6V0D1 (109572238): V-type proton ATPase subunit d 1 [K02146]
* ATP6V1B2 (109563093): V-type proton ATPase subunit B, brain isoform [K02147]
* ATP6V1B1 (109565515): V-type proton ATPase subunit B, kidney isoform [K02147]
* ATP6V1C2 (109566389): V-type proton ATPase subunit C 2 [K02148]
* ATP6V1C1 (109568561): V-type proton ATPase subunit C 1 [K02148]
* ATP6V1D (109565267): V-type proton ATPase subunit D [K02149]
* ATP6V1E1 (109559780): V-type proton ATPase subunit E 1 isoform X1 [K02150]
* ATP6V1E2 (109566047): V-type proton ATPase subunit E 2 [K02150]
* ATP6V1F (109557609): V-type proton ATPase subunit F [K02151]
* ATP6V1G1 (109563385): V-type proton ATPase subunit G 1 [K02152]
* ATP6V1G3 (109570231): V-type proton ATPase subunit G 3 [K02152]
* ATP6V1G2 (109577021): V-type proton ATPase subunit G 2 [K02152]
* ATP6V0E2 (109557772): V-type proton ATPase subunit e 2 [K02153]
* ATP6V0E1 (109574970): V-type proton ATPase subunit e 1 [K02153]
* 109553028: V-type proton ATPase 116 kDa subunit a-like [K02154]
* TCIRG1 (109554146): V-type proton ATPase 116 kDa subunit a [K02154]
* ATP6V0A4 (109557679): V-type proton ATPase 116 kDa subunit a [K02154]
* ATP6V0A2 (109571337): V-type proton ATPase 116 kDa subunit a [K02154]
* ATP6V0A1 (109573940): V-type proton ATPase 116 kDa subunit a isoform X1 [K02154]
* 109562834: V-type proton ATPase 16 kDa proteolipid subunit-like [K02155]
* ATP6V0C (109578503): V-type proton ATPase 16 kDa proteolipid subunit [K02155]
* ATP6V0B (109556392): V-type proton ATPase 21 kDa proteolipid subunit [K03661]
* CACNA1A (109560900): LOW QUALITY PROTEIN: voltage-dependent P/Q-type calcium channel subunit alpha-1A [K04344]
* CLTA (109563034): clathrin light chain A isoform X1 [K04644]
* CLTB (109561880): clathrin light chain B [K04645]
* CLTC (109573167): clathrin heavy chain 1 [K04646]
* SLC6A1 (109576154): solute carrier family 6 (neurotransmitter transporter, GABA) member 1 [K05034]
* SLC6A2 (109573009): solute carrier family 6 (neurotransmitter transporter, noradrenalin) member 2 [K05035]
* SLC6A3 (109574743): solute carrier family 6 (neurotransmitter transporter, dopamine) member 3 [K05036]
* SLC6A4 (109573929): solute carrier family 6 (neurotransmitter transporter, serotonin) member 4 [K05037]
* SLC6A5 (109554183): solute carrier family 6 (neurotransmitter transporter, glycine) member 5/9 [K05038]
* SLC6A9 (109556389): solute carrier family 6 (neurotransmitter transporter, glycine) member 5/9 [K05038]
* 109568099: solute carrier family 6 (neurotransmitter transporter, glycine) member 5/9 [K05038]
* SLC6A7 (109562198): solute carrier family 6 (neurotransmitter transporter, L-proline) member 7 [K05040]
* SLC6A11 (109576156): solute carrier family 6 (neurotransmitter transporter, GABA) member 11 [K05044]
* SLC6A12 (109559763): solute carrier family 6 (neurotransmitter transporter, betaine/GABA) member 12 [K05045]
* SLC6A13 (109558843): solute carrier family 6 (neurotransmitter transporter, GABA) member 13 [K05046]
* SLC1A1 (109562910): excitatory amino acid transporter 3 [K05612]
* SLC1A2 (109569793): excitatory amino acid transporter 2 isoform X1 [K05613]
* SLC1A3 (109574927): excitatory amino acid transporter 1 isoform X1 [K05614]
* SLC1A7 (109556282): excitatory amino acid transporter 5 [K05618]
* NSF (109574088): vesicle-fusing ATPase [K06027; EC 3.6.4.6]
* RAB3A (109561415): ras-related protein Rab-3A [K07882]
* SLC18A1 (109562706): MFS transporter, DHA1 family, solute carrier family 18 (vesicular amine transporter), member A1/2 [K08155]
* SLC18A2 (109579167): MFS transporter, DHA1 family, solute carrier family 18 (vesicular amine transporter), member A1/2 [K08155]
* STX3 (109569184): syntaxin-3 [K08486]
* STX2 (109571376): syntaxin-2 isoform X1 [K08486]
* STX1B (109578149): syntaxin-1B [K08486]
* AP2A1 (109571782): LOW QUALITY PROTEIN: AP-2 complex subunit alpha-1 [K11824]
* AP2B1 (109573850): AP-2 complex subunit beta isoform X1 [K11825]
* AP2M1 (109557437): AP-2 complex subunit mu isoform X1 [K11826]
* AP2S1 (109572907): AP-2 complex subunit sigma [K11827]
* SLC17A6 (109554210): vesicular glutamate transporter 2 [K12302]
* SLC17A8 (109559427): vesicular glutamate transporter 3 [K12302]
* SLC17A7 (109572101): vesicular glutamate transporter 1 [K12302]
* VAMP2 (109573617): vesicle-associated membrane protein 2 [K13504]
* SLC18A3 (109553705): vesicular acetylcholine transporter [K14636]
* RIMS1 (109563702): regulating synaptic membrane exocytosis protein 1 [K15291]
* STXBP1 (109566481): syntaxin-binding protein 1 isoform X1 [K15292]
* UNC13A (109560824): protein unc-13 A/B/C [K15293]
* UNC13B (109563000): protein unc-13 A/B/C [K15293]
* UNC13C (109565111): protein unc-13 A/B/C [K15293]
* CPLX2 (109564634): complexin-1/2 [K15294]
* CPLX3 (109575303): complexin-3/4 [K15295]
* CPLX4 (109577749): complexin-3/4 [K15295]
* 109571769: alpha-soluble NSF attachment protein [K15296]
* NAPA (109572572): alpha-soluble NSF attachment protein [K15296]
* SNAP25 (109567958): synaptosomal-associated protein 25 [K18211]
* 109560938: dynamin-2-like [K23484; EC 3.6.5.5]
* DNM2 (109561599): dynamin-2 [K23484; EC 3.6.5.5]
